One subsystem of KBase model GCF_000092185.1, a genome-scale metabolic model of Thermosphaera aggregans DSM 11486: 10 reactions.
The model file names no subsystems; reactions are grouped by the subsystem or pathway that their identifiers have in BiGG, VMH, KEGG or MetaCyc, so a group may be only a fragment of its pathway.

1. LPS heptose kinase I (LPS core synthesis)
   ATP + heptosyl-heptosyl-kdo2-lipidA → ADP + 4 H+ + phospho-heptosyl-heptosyl-kdo2-lipidA  (cytosol)

2. heptosyltransferase III (LPS core synthesis)
   ADP-L-glycero-D-manno-heptose + phospho-heptosyl-heptosyl-kdo2-lipidA → ADP + heptosyl-phospho-heptosyl-heptosyl-kdo2-lipidA  (cytosol)

3. LPS heptose kinase II (LPS core synthesis)
   ATP + heptosyl-phospho-heptosyl-heptosyl-kdo2-lipidA → ADP + H+ + phospho-heptosyl-phospho-heptosyl-heptosyl-kdo2-lipidA  (cytosol)

4. 3-deoxy-D-manno-octulosonic acid transferase III (LPS core biosynthesis)
   CMP-KDO + phospho-heptosyl-phospho-heptosyl-heptosyl-kdo2-lipidA → CMP + H+ + kdo-phospho-heptosyl-phospho-heptosyl-heptosyl-kdo2-lipidA  (cytosol)

5. rhamnosyltransferase I (LPS core biosynthesis)
   4 H+ + dTDP-rhamnose + kdo-phospho-heptosyl-phospho-heptosyl-heptosyl-kdo2-lipidA → dTDP + inner core oligosaccharide lipid A  (cytosol)

6. glucosyltransferase I (LPS core synthesis)
   UDP-glucose + inner core oligosaccharide lipid A → UDP + 4 H+ + glucosyl-inner core oligosaccharide lipid A  (cytosol)

7. galactosyltransferase I (LPS core synthesis)
   UDP-glucose + glucosyl-inner core oligosaccharide lipid A → UDP + galactosyl-glucosyl-inner core oligosaccharide lipid A  (cytosol)

8. glucosyltransferase II (LPS core synthesis)
   UDP-glucose + galactosyl-glucosyl-inner core oligosaccharide lipid A → UDP + glucosyl-galactosyl-glucosyl-inner core oligosaccharide lipid A  (cytosol)

9. glucosyltransferase III (LPS core synthesis)
   UDP-glucose + glucosyl-galactosyl-glucosyl-inner core oligosaccharide lipid A → UDP + glucosyl-glucosyl-galactosyl-glucosyl-inner core oligosaccharide lipid A  (cytosol)

10. heptosyltransferase IV (LPS core synthesis)
   ADP-L-glycero-D-manno-heptose + glucosyl-glucosyl-galactosyl-glucosyl-inner core oligosaccharide lipid A → ADP + core oligosaccharide lipid A  (cytosol)

Subsystem: Lipopolysaccharide Biosynthesis / Recycling